# Tryptophan metabolism - Pseudomonas chlororaphis PA23
KEGG pathway pch00380
Organism: Pseudomonas chlororaphis PA23 (Prokaryotes > Bacteria > other Gammaproteobacteria > Pseudomonas)
Projected from a reference pathway through KEGG orthologs, so not all of it need apply to this organism.
Class: Metabolism > Amino acid metabolism

Reactions
L-Tryptophan => L-Formylkynurenine. L-Tryptophan + Oxygen <=> L-Formylkynurenine (R00678, EC 1.13.11.11). Catalysed by tryptophan 2,3-dioxygenase: EY04_03145.
L-Formylkynurenine => L-Kynurenine. L-Formylkynurenine + H2O <=> Formate + L-Kynurenine (R01959, EC 3.5.1.9). Catalysed by arylformamidase: EY04_03140.
3-Hydroxy-L-kynurenine => 3-Hydroxyanthranilate. 3-Hydroxy-L-kynurenine + H2O <=> 3-Hydroxyanthranilate + L-Alanine (R02668, EC 3.7.1.3). Catalysed by kynureninase: EY04_03180.
3-Hydroxyanthranilate => Cinnavalininate. 2 3-Hydroxyanthranilate + 4 Oxygen <=> Cinnavalininate + 2 Superoxide + 2 Hydrogen peroxide + 2 H+ (R02670, EC 1.11.1.21, 1.11.1.6). Catalysed by catalase: EY04_19790, EY04_27220, EY04_28635; catalase-peroxidase: EY04_20520.
Indole-3-acetaldehyde => Indole-3-acetate. Indole-3-acetaldehyde + NAD+ + H2O <=> Indole-3-acetate + NADH + H+ (R02678, EC 1.2.1.3). Catalysed by aldehyde dehydrogenase (NAD+): EY04_12280, EY04_15915.
L-Tryptophan => (Indol-3-yl)acetamide. L-Tryptophan + Oxygen <=> (Indol-3-yl)acetamide + CO2 + H2O (R00679, EC 1.13.12.3). Catalysed by tryptophan 2-monooxygenase: EY04_07115.
(Indol-3-yl)acetamide => Indole-3-acetate. (Indol-3-yl)acetamide + H2O <=> Indole-3-acetate + Ammonia (R03096, EC 3.5.1.4, 3.5.1.-). Catalysed by amidase: EY04_06175, EY04_20570, EY04_25485; indoleacetamide hydrolase: EY04_07110.
3-Indoleacetonitrile => Indole-3-acetate. 3-Indoleacetonitrile + 2 H2O <=> Indole-3-acetate + Ammonia (R03093, EC 3.5.5.1). Catalysed by nitrilase: EY04_13750.
L-Formylkynurenine => Formylanthranilate. L-Formylkynurenine + H2O <=> Formylanthranilate + L-Alanine (R03936, EC 3.7.1.3). Catalysed by kynureninase: EY04_03180.
Formylanthranilate => Anthranilate. Formylanthranilate + H2O <=> Formate + Anthranilate (R00988, EC 3.5.1.9). Catalysed by arylformamidase: EY04_03140.
L-Kynurenine => Anthranilate. L-Kynurenine + H2O <=> Anthranilate + L-Alanine (R00987, EC 3.7.1.3). Catalysed by kynureninase: EY04_03180.
3-Hydroxykynurenamine => 4,8-Dihydroxyquinoline. 3-Hydroxykynurenamine + Oxygen <=> 4,8-Dihydroxyquinoline + Ammonia + Hydrogen peroxide (R04907, EC 1.4.3.4). Catalysed by monoamine oxidase: EY04_15470.
2-Oxoadipate => Glutaryl-CoA. 2-Oxoadipate + CoA + NAD+ <=> Glutaryl-CoA + CO2 + NADH + H+ (R01933, EC 1.2.1.-). Catalysed by dihydrolipoyl dehydrogenase: EY04_08165, EY04_11455, EY04_29685; 2-oxoglutarate dehydrogenase E2 component (dihydrolipoamide succinyltransferase): EY04_08160.
Glutaryl-CoA => Crotonoyl-CoA. Glutaryl-CoA + Electron-transferring flavoprotein <=> Crotonoyl-CoA + Reduced electron-transferring flavoprotein + CO2 (R02488, EC 1.3.8.6). Catalysed by glutaryl-CoA dehydrogenase: EY04_28905.
Crotonoyl-CoA => (S)-3-Hydroxybutanoyl-CoA. (S)-3-Hydroxybutanoyl-CoA <=> Crotonoyl-CoA + H2O (R03026, EC 4.2.1.17). Catalysed by enoyl-CoA hydratase: EY04_13945, EY04_14335; 3-hydroxyacyl-CoA dehydrogenase / enoyl-CoA hydratase / 3-hydroxybutyryl-CoA epimerase: EY04_08805; 3-hydroxyacyl-CoA dehydrogenase / enoyl-CoA hydratase / 3-hydroxybutyryl-CoA epimerase / enoyl-CoA isomerase: fadB (EY04_09350).
(S)-3-Hydroxybutanoyl-CoA => Acetoacetyl-CoA. (S)-3-Hydroxybutanoyl-CoA + NAD+ <=> Acetoacetyl-CoA + NADH + H+ (R01975, EC 1.1.1.35). Catalysed by 3-hydroxyacyl-CoA dehydrogenase / enoyl-CoA hydratase / 3-hydroxybutyryl-CoA epimerase: EY04_08805; 3-hydroxyacyl-CoA dehydrogenase / enoyl-CoA hydratase / 3-hydroxybutyryl-CoA epimerase / enoyl-CoA isomerase: fadB.
Acetoacetyl-CoA => Acetyl-CoA. 2 Acetyl-CoA <=> CoA + Acetoacetyl-CoA (R00238, EC 2.3.1.9). Catalysed by acetyl-CoA C-acetyltransferase: EY04_02845, EY04_08800, EY04_10685, EY04_14325, EY04_16340, EY04_26770.
5-Hydroxy-N-formylkynurenine => 5-Hydroxykynurenine. 5-Hydroxy-N-formylkynurenine + H2O <=> 5-Hydroxykynurenine + Formate (R04911, EC 3.5.1.9). Catalysed by arylformamidase: EY04_03140.
5-Hydroxykynurenamine => 4,6-Dihydroxyquinoline. 5-Hydroxykynurenamine + H2O + Oxygen <=> 4,6-Dihydroxyquinoline + Ammonia + Hydrogen peroxide + H2O (R04908, EC 1.4.3.4). Catalysed by monoamine oxidase: EY04_15470.
Serotonin => 5-Hydroxyindoleacetaldehyde. Serotonin + H2O + Oxygen <=> 5-Hydroxyindoleacetaldehyde + Ammonia + Hydrogen peroxide (R02908, EC 1.4.3.4). Catalysed by monoamine oxidase: EY04_15470.
5-Hydroxyindoleacetaldehyde => 5-Hydroxyindoleacetate. 5-Hydroxyindoleacetaldehyde + NAD+ + H2O <=> 5-Hydroxyindoleacetate + H+ + NADH (R04903, EC 1.2.1.3). Catalysed by aldehyde dehydrogenase (NAD+): EY04_12280, EY04_15915.
Tryptamine => Indole-3-acetaldehyde. Tryptamine + H2O + Oxygen <=> Indole-3-acetaldehyde + Ammonia + Hydrogen peroxide (R02173, EC 1.4.3.4). Catalysed by monoamine oxidase: EY04_15470.
